Organism: Physcomitrium patens
Source: MapMan bin assignment (PLAZA 5.0)

Genes assigned to this bin (1):
- Pp3s48_50

MapMan bin: RNA processing > RNA surveillance > exosome complex > EXO9 core complex > component RRP41
Identifier: 16.4.1.1.2
Parent bin: RNA processing > RNA surveillance > exosome complex > EXO9 core complex
